A KEGG organism pathway
Organism: Cupriavidus nantongensis (Prokaryotes > Bacteria > Betaproteobacteria > Cupriavidus)
Projected from a reference pathway through KEGG orthologs, so not all of it need apply to this organism.

Reaction sequence 1 (genes listed for only part of it):
(1) L-Tryptophan => L-Formylkynurenine. L-Tryptophan + Oxygen <=> L-Formylkynurenine (R00678, EC 1.13.11.11). Catalysed by tryptophan 2,3-dioxygenase: A2G96_17655.
(2) L-Formylkynurenine => L-Kynurenine. L-Formylkynurenine + H2O <=> Formate + L-Kynurenine (R01959, EC 3.5.1.9). Catalysed by arylformamidase: A2G96_18765; arylformamidase: A2G96_17645.
(3) L-Kynurenine => 3-Hydroxy-L-kynurenine. Reaction R01960. No gene is listed for this step.
(4) 3-Hydroxy-L-kynurenine => 3-Hydroxyanthranilate. 3-Hydroxy-L-kynurenine + H2O <=> 3-Hydroxyanthranilate + L-Alanine (R02668, EC 3.7.1.3). Catalysed by kynureninase: A2G96_17650.
(5) 3-Hydroxyanthranilate => 2-Amino-3-carboxymuconate semialdehyde. Reaction R02665. No gene is listed for this step.
(6) 2-Amino-3-carboxymuconate semialdehyde => 2-Aminomuconate semialdehyde. Reaction R04323. No gene is listed for this step.
(7) 2-Aminomuconate semialdehyde => 2-Aminomuconate. 2-Aminomuconate semialdehyde + NAD+ + H2O <=> 2-Aminomuconate + H+ + NADH (R03889, EC 1.2.1.32). Catalysed by aminomuconate-semialdehyde/2-hydroxymuconate-6-semialdehyde dehydrogenase: A2G96_22765, A2G96_09310.

Further reactions:
  3-Hydroxyanthranilate => Cinnavalininate. 2 3-Hydroxyanthranilate + 4 Oxygen <=> Cinnavalininate + 2 Superoxide + 2 Hydrogen peroxide + 2 H+ (R02670, EC 1.11.1.6). Catalysed by catalase: A2G96_19405, A2G96_22680.
  Indole-3-acetaldehyde => Indole-3-acetate. Indole-3-acetaldehyde + NAD+ + H2O <=> Indole-3-acetate + NADH + H+ (R02678, EC 1.2.1.3). Catalysed by aldehyde dehydrogenase (NAD+): A2G96_25720, A2G96_04855, A2G96_11340, A2G96_12310.
  (Indol-3-yl)acetamide => Indole-3-acetate. (Indol-3-yl)acetamide + H2O <=> Indole-3-acetate + Ammonia (R03096, EC 3.5.1.4). Catalysed by amidase: A2G96_24650, A2G96_29665.
  L-Formylkynurenine => Formylanthranilate. L-Formylkynurenine + H2O <=> Formylanthranilate + L-Alanine (R03936, EC 3.7.1.3). Catalysed by kynureninase: A2G96_17650.
  Formylanthranilate => Anthranilate. Formylanthranilate + H2O <=> Formate + Anthranilate (R00988, EC 3.5.1.9). Catalysed by arylformamidase: A2G96_18765; arylformamidase: A2G96_17645.
  L-Kynurenine => Anthranilate. L-Kynurenine + H2O <=> Anthranilate + L-Alanine (R00987, EC 3.7.1.3). Catalysed by kynureninase: A2G96_17650.
  2-Oxoadipate => Glutaryl-CoA. 2-Oxoadipate + CoA + NAD+ <=> Glutaryl-CoA + CO2 + NADH + H+ (R01933, EC 1.2.1.-). Catalysed by dihydrolipoyl dehydrogenase: A2G96_16645, A2G96_27265, A2G96_07565, A2G96_15055; 2-oxoglutarate dehydrogenase E2 component (dihydrolipoamide succinyltransferase): A2G96_15060.
  Glutaryl-CoA => Crotonoyl-CoA. Glutaryl-CoA + Electron-transferring flavoprotein <=> Crotonoyl-CoA + Reduced electron-transferring flavoprotein + CO2 (R02488, EC 1.3.8.6). Catalysed by glutaryl-CoA dehydrogenase: A2G96_17665.
  Crotonoyl-CoA => (S)-3-Hydroxybutanoyl-CoA. (S)-3-Hydroxybutanoyl-CoA <=> Crotonoyl-CoA + H2O (R03026, EC 4.2.1.17). Catalysed by enoyl-CoA hydratase: A2G96_20335.
  Acetoacetyl-CoA => Acetyl-CoA. 2 Acetyl-CoA <=> CoA + Acetoacetyl-CoA (R00238, EC 2.3.1.9). Catalysed by acetyl-CoA C-acetyltransferase: A2G96_23775, A2G96_24900, A2G96_30330, A2G96_01930, A2G96_07170, A2G96_09330, A2G96_10265, A2G96_10300, A2G96_10795.
  5-Hydroxy-N-formylkynurenine => 5-Hydroxykynurenine. 5-Hydroxy-N-formylkynurenine + H2O <=> 5-Hydroxykynurenine + Formate (R04911, EC 3.5.1.9). Catalysed by arylformamidase: A2G96_18765; arylformamidase: A2G96_17645.
  5-Hydroxyindoleacetaldehyde => 5-Hydroxyindoleacetate. 5-Hydroxyindoleacetaldehyde + NAD+ + H2O <=> 5-Hydroxyindoleacetate + H+ + NADH (R04903, EC 1.2.1.3). Catalysed by aldehyde dehydrogenase (NAD+): A2G96_25720, A2G96_04855, A2G96_11340, A2G96_12310.

The pathway described above: Tryptophan metabolism - Cupriavidus nantongensis
KEGG pathway cnan00380
Class: Metabolism > Amino acid metabolism
